# DNA replication - Acinetobacter calcoaceticus
KEGG pathway acal03030
Organism: Acinetobacter calcoaceticus (Prokaryotes > Bacteria > other Gammaproteobacteria > Acinetobacter)
Projected from a reference pathway through KEGG orthologs, so not all of it need apply to this organism.
Class: Genetic Information Processing > Replication and repair

Genes
* BUM88_05110: DNA polymerase III subunit epsilon [K14159; EC 3.1.26.4, 2.7.7.7]
* BUM88_07690: DNA polymerase III subunit alpha [K02337; EC 2.7.7.7]
* BUM88_11650: DNA polymerase III subunit gamma/tau [K02343; EC 2.7.7.7]
* BUM88_08600: DNA polymerase III subunit delta' [K02341; EC 2.7.7.7]
* BUM88_02650: DNA polymerase III subunit delta [K02340; EC 2.7.7.7]
* BUM88_01050: DNA polymerase III subunit chi [K02339; EC 2.7.7.7]
* BUM88_19600: DNA polymerase III subunit beta [K02338; EC 2.7.7.7]
* BUM88_12355: replicative DNA helicase [K02314; EC 5.6.2.3]
* BUM88_03985: DNA primase [K02316; EC 2.7.7.101]
* BUM88_18600: recombinase RecB [K03111]
* BUM88_05570: ribonuclease HII [K03470; EC 3.1.26.4]
* BUM88_03015: DNA polymerase I [K02335; EC 2.7.7.7]
* ligA (BUM88_03800): DNA ligase (NAD(+)) LigA [K01972; EC 6.5.1.2]
